Organism: Streptomyces qinglanensis. Proteins placed by automatic annotation (unreviewed entries).

Sub-pathway: L-threonine from L-aspartate
Step 1 of 5: aspartate kinase (EC 2.7.2.4). Genes: SAMN05421870_10255 (A0A1E7KDB4)
  L-aspartate + ATP = 4-phospho-L-aspartate + ADP [RHEA:23776]
Step 2 of 5: aspartate-semialdehyde dehydrogenase (EC 1.2.1.11). Genes: asd (SAMN05421870_105326, A0A1H9T4N6)
  L-aspartate 4-semialdehyde + phosphate + NADP(+) = 4-phospho-L-aspartate + NADPH + H(+) [RHEA:24284]
Step 3 of 5: homoserine dehydrogenase (EC 1.1.1.3). Genes: SAMN05421870_110142 (A0A1H9V5Q5)
  L-homoserine + NAD(+) = L-aspartate 4-semialdehyde + NADH + H(+) [RHEA:15757]
  L-homoserine + NADP(+) = L-aspartate 4-semialdehyde + NADPH + H(+) [RHEA:15761]
Step 4 of 5: homoserine kinase (EC 2.7.1.39). Genes: thrB (SAMN05421870_110140, A0A1H9V4B3)
  L-homoserine + ATP = O-phospho-L-homoserine + ADP + H(+) [RHEA:13985]
Step 5 of 5: threonine synthase (EC 4.2.3.1). Genes: SAMN05421870_110141 (A0A1H9V4C5)
  O-phospho-L-homoserine + H2O = L-threonine + phosphate [RHEA:10840]

Pathway: L-threonine biosynthesis (amino-acid biosynthesis) in Streptomyces qinglanensis.
